Strigolactone signaling

Organism: Capsella rubella
Source: Plant Reactome R-CRU-5654828; GO: response to strigolactone (GO:1902347)

Inferred computationally, by protein orthology, from the curated rice pathway; names of forms and residue numbers follow that pathway's proteins.

Part of: Hormone signaling, transport, and metabolism; Shoot gravitropism: development, growth, and architecture of shoot in response to gravity
Contains the pathways:
- Strigolactone biosynthesis

Steps (the source gives no order; links and order are inferred where one step's product is used by another):

1. Strigolactone (SL) binds to its receptor D14
Equation: Carubv10014401m + strigolactone -> Strigolactone D14 complex
Location: nucleoplasm
Where:
  Strigolactone D14 complex = complex of strigolactone, Carubv10014401m
Next: step 2

2. Ubiquitination of D53 in response to SL availability.
Equation: Ubiquitination complex + Homologues of E2 like + D53/D3 complex + Strigolactone D14 complex -> D53/Ubiquitination complex
Location: nucleoplasm
Where:
  Homologues of E2 like = any of Carubv10005963m, Carubv10027314m, Carubv10020996m, Carubv10027311m, Carubv10005964m, Carubv10005960m, Carubv10005962m
  D53/D3 complex = complex of Ghost homologue of DWARF3 (D3), Homologues of DWARF53 (D53)
  Homologues of DWARF53 (D53) = any of Carubv10008201m, Carubv10022567m, Carubv10022604m
  D53/Ubiquitination complex = complex of Ghost homologue of DWARF3 (D3), Homologues of DWARF53 (D53), Ubiquitination complex, Homologues of E2 like
Next: step 3

3. proteosome mediated degradation of D53
Equation: D53/Ubiquitination complex -> proteosome mediated degraded D53
Location: nucleoplasm

4. Formation of D53 repressor complex
Equation: D53/D3 complex + TPL/TPR -> D3/D53/TPR:TPL complex
Location: nucleoplasm
Where:
  TPL/TPR = any of Homologues of TPL/TPR1 (Os01g0254100), Homologues of TPL/TPR2
  Homologues of TPL/TPR1 (Os01g0254100) = any of Carubv10021876m, Carubv10008139m
  Homologues of TPL/TPR2 = any of Carubv10007460m, Carubv10015642m
  D3/D53/TPR:TPL complex = complex of TPL/TPR, D53/D3 complex

5. Transcription of IPA1
Outputs: Homologues of IPA1 (SPL14)
Location: nucleoplasm
Negative regulators: Homologues of DWARF53 (D53)
Where:
  Homologues of IPA1 (SPL14) = any of Carubv10020369m, Carubv10017540m, Carubv10023859m, Carubv10023478m

Genes (sub-pathways included) (21): Carubv10005960m, Carubv10005962m, Carubv10005963m, Carubv10005964m, Carubv10006968m, Carubv10007460m, Carubv10008139m, Carubv10008201m, Carubv10014401m, Carubv10015642m, Carubv10017540m, Carubv10020369m, Carubv10020996m, Carubv10021876m, Carubv10022567m, Carubv10022604m, Carubv10022996m, Carubv10023478m, Carubv10023859m, Carubv10027311m, Carubv10027314m